MapMan bin: Chromatin organisation > nucleosome remodeling > other chromatin remodeling activities > SMARCAL1-like group
Species: Beta vulgaris subsp. vulgaris
Database: MapMan bin assignment (MapMan store resource 534)
Identifier: 12.4.8.4
Parent bin: Chromatin organisation > nucleosome remodeling > other chromatin remodeling activities
Child terms with annotated genes: Chromatin organisation > nucleosome remodeling > other chromatin remodeling activities > SMARCAL1-like group > chromatin remodeling factor (SMARCAL1) (2)

Chromatin organisation > nucleosome remodeling > other chromatin remodeling activities > SMARCAL1-like group > chromatin remodeling factor (SMARCAL1) (2):
bv3_070200_ypps, bv5_113970_ngau
